Organism: Hanseniaspora uvarum. Proteins placed by automatic annotation (unreviewed entries).

Sub-pathway: N-acetyl-alpha-D-glucosamine 1-phosphate from alpha-D-glucosamine 6-phosphate (route I)
Step 1 of 2: glucosamine-phosphate N-acetyltransferase (EC 2.3.1.4). Genes: AWRI3580_g3268 (A0A1E5RD31)
  D-glucosamine 6-phosphate + acetyl-CoA = N-acetyl-D-glucosamine 6-phosphate + CoA + H(+) [RHEA:10292]
Step 2 of 2: phosphoacetylglucosamine mutase (EC 5.4.2.3). Genes: AWRI3580_g2247 (A0A1E5RR04)
  N-acetyl-alpha-D-glucosamine 1-phosphate = N-acetyl-D-glucosamine 6-phosphate [RHEA:23804]

Sub-pathway: alpha-D-glucosamine 6-phosphate from D-fructose 6-phosphate
Step 1 of 1: glutamine--fructose-6-phosphate transaminase (isomerizing) (EC 2.6.1.16). Genes: AWRI3580_g186 (A0A1E5S176)
  D-fructose 6-phosphate + L-glutamine = D-glucosamine 6-phosphate + L-glutamate [RHEA:13237]

Pathway: UDP-N-acetyl-alpha-D-glucosamine biosynthesis (nucleotide-sugar biosynthesis) in Hanseniaspora uvarum.
